L-kynurenine degradation in Streptomyces alboniger

Class: Amino-acid degradation. Proteins placed by automatic annotation (unreviewed entries).

Sub-pathway: L-alanine and anthranilate from L-kynurenine
Step 1 of 1: kynureninase (EC 3.7.1.3). Genes: kynU (CP975_18585, A0A5J6HIA0)
  3-hydroxy-L-kynurenine + H2O = 3-hydroxyanthranilate + L-alanine + H(+) [RHEA:25143]
  L-kynurenine + H2O = anthranilate + L-alanine + H(+) [RHEA:16813]
